UDP-N-acetyl-alpha-D-glucosamine biosynthesis in Planococcus rifietoensis

Class: Nucleotide-sugar biosynthesis. Proteins placed by automatic annotation (unreviewed entries).

Sub-pathway: UDP-N-acetyl-alpha-D-glucosamine from N-acetyl-alpha-D-glucosamine 1-phosphate
Step 1 of 1: UDP-N-acetylglucosamine diphosphorylase (EC 2.7.7.23); glucosamine-1-phosphate N-acetyltransferase (EC 2.3.1.157). Genes: glmU (AUC31_10055, A0A0U2XQX5)
  N-acetyl-alpha-D-glucosamine 1-phosphate + UTP + H(+) = UDP-N-acetyl-alpha-D-glucosamine + diphosphate [RHEA:13509]
  alpha-D-glucosamine 1-phosphate + acetyl-CoA = N-acetyl-alpha-D-glucosamine 1-phosphate + CoA + H(+) [RHEA:13725]
